Sulfate assimilation in Paracoccidioides brasiliensis

Class: Sulfur metabolism. Proteins placed by automatic annotation (unreviewed entries).

Member: sulfate adenylyltransferase (EC 2.7.7.4); adenylyl-sulfate kinase (EC 2.7.1.25). Genes: MET3 (PADG_06062, C1GFM6)
  sulfate + ATP + H(+) = adenosine 5'-phosphosulfate + diphosphate [RHEA:18133]
  adenosine 5'-phosphosulfate + ATP = 3'-phosphoadenylyl sulfate + ADP + H(+) [RHEA:24152]
